A KEGG organism pathway
Organism: Vollenhovia emeryi (Eukaryotes > Animals > Insects > Hymenoptera)
Derived from the reference map by orthology, which does not show that the pathway is active here.

## Reaction sequence 1 (genes listed for only part of it)
(1) L-Tryptophan => 5-Hydroxy-L-tryptophan. Tetrahydrobiopterin + L-Tryptophan + Oxygen <=> 5-Hydroxy-L-tryptophan + Dihydrobiopterin + H2O (R01814, EC 1.14.16.4). Catalysed by tryptophan 5-monooxygenase: Trhn (105567116).
(2) 5-Hydroxy-L-tryptophan => Serotonin. 5-Hydroxy-L-tryptophan <=> Serotonin + CO2 (R02701, EC 4.1.1.28). Catalysed by aromatic-L-amino-acid/L-tryptophan decarboxylase: 105557138, Ddc (105562055).
(3) Serotonin => N-Acetylserotonin. Reaction R02911. No gene is listed for this step.
(4) N-Acetylserotonin => Melatonin. Reaction R03130. No gene is listed for this step.

## Further reactions
L-Tryptophan => L-Formylkynurenine. L-Tryptophan + Oxygen <=> L-Formylkynurenine (R00678, EC 1.13.11.11). Catalysed by tryptophan 2,3-dioxygenase: vermilion (105562132).
L-Formylkynurenine => L-Kynurenine. L-Formylkynurenine + H2O <=> Formate + L-Kynurenine (R01959, EC 3.5.1.9). Catalysed by arylformamidase: KFase (105559980).
L-Kynurenine => 3-Hydroxy-L-kynurenine. L-Kynurenine + Oxygen + NADPH + H+ <=> 3-Hydroxy-L-kynurenine + NADP+ + H2O (R01960, EC 1.14.13.9). Catalysed by kynurenine 3-monooxygenase: cn (105568164).
L-Tryptophan => Tryptamine. L-Tryptophan <=> Tryptamine + CO2 (R00685, EC 4.1.1.105, 4.1.1.28). Catalysed by aromatic-L-amino-acid/L-tryptophan decarboxylase: 105557138, Ddc.
3-Hydroxyanthranilate => Cinnavalininate. 2 3-Hydroxyanthranilate + 4 Oxygen <=> Cinnavalininate + 2 Superoxide + 2 Hydrogen peroxide + 2 H+ (R02670, EC 1.11.1.6). Catalysed by catalase: Cat (105567222).
Indole-3-acetaldehyde => Indole-3-acetate. Indole-3-acetaldehyde + NAD+ + H2O <=> Indole-3-acetate + NADH + H+ (R02678, EC 1.2.1.3). Catalysed by aldehyde dehydrogenase (NAD+): Aldh (105561177), 105563591; aldehyde dehydrogenase family 7 member A1: Aldh7A1 (105566549).
Formylanthranilate => Anthranilate. Formylanthranilate + H2O <=> Formate + Anthranilate (R00988, EC 3.5.1.9). Catalysed by arylformamidase: KFase.
L-Kynurenine => 4-(2-Aminophenyl)-2,4-dioxobutanoate. L-Kynurenine + 2-Oxoglutarate <=> 4-(2-Aminophenyl)-2,4-dioxobutanoate + L-Glutamate (R01956, EC 2.6.1.7). Catalysed by kynurenine---oxoglutarate transaminase / cysteine-S-conjugate beta-lyase / glutamine---phenylpyruvate transaminase: Kyat (105570617); kynurenine/2-aminoadipate aminotransferase: 105563572.
3-Hydroxy-L-kynurenine => 4-(2-Amino-3-hydroxyphenyl)-2,4-dioxobutanoate. 3-Hydroxy-L-kynurenine + 2-Oxoglutarate <=> 4-(2-Amino-3-hydroxyphenyl)-2,4-dioxobutanoate + L-Glutamate (R04171, EC 2.6.1.7). Catalysed by kynurenine---oxoglutarate transaminase / cysteine-S-conjugate beta-lyase / glutamine---phenylpyruvate transaminase: Kyat; kynurenine/2-aminoadipate aminotransferase: 105563572.
2-Oxoadipate => Glutaryl-CoA. 2-Oxoadipate + CoA + NAD+ <=> Glutaryl-CoA + CO2 + NADH + H+ (R01933, EC 1.2.1.-). Catalysed by dihydrolipoyl dehydrogenase: 105558479, 105563690; 2-oxoadipate dehydrogenase E1 component: 105564292.
Glutaryl-CoA => Crotonoyl-CoA. Glutaryl-CoA + Electron-transferring flavoprotein <=> Crotonoyl-CoA + Reduced electron-transferring flavoprotein + CO2 (R02488, EC 1.3.8.6). Catalysed by glutaryl-CoA dehydrogenase: 105567483.
Crotonoyl-CoA => (S)-3-Hydroxybutanoyl-CoA. (S)-3-Hydroxybutanoyl-CoA <=> Crotonoyl-CoA + H2O (R03026, EC 4.2.1.17). Catalysed by enoyl-CoA hydratase: Echs1 (105562654); enoyl-CoA hydratase / long-chain 3-hydroxyacyl-CoA dehydrogenase: Mtpalpha (105567443).
Acetoacetyl-CoA => Acetyl-CoA. 2 Acetyl-CoA <=> CoA + Acetoacetyl-CoA (R00238, EC 2.3.1.9). Catalysed by acetyl-CoA C-acetyltransferase: Acat1 (105567057), Acat2 (105568796).
5-Hydroxy-N-formylkynurenine => 5-Hydroxykynurenine. 5-Hydroxy-N-formylkynurenine + H2O <=> 5-Hydroxykynurenine + Formate (R04911, EC 3.5.1.9). Catalysed by arylformamidase: KFase.
5-Hydroxykynurenine => 5-Hydroxykynurenamine. 5-Hydroxykynurenamine + CO2 <=> 5-Hydroxykynurenine (R04909, EC 4.1.1.28). Catalysed by aromatic-L-amino-acid/L-tryptophan decarboxylase: 105557138, Ddc.
5-Hydroxyindoleacetaldehyde => 5-Hydroxyindoleacetate. 5-Hydroxyindoleacetaldehyde + NAD+ + H2O <=> 5-Hydroxyindoleacetate + H+ + NADH (R04903, EC 1.2.1.3). Catalysed by aldehyde dehydrogenase (NAD+): Aldh, 105563591; aldehyde dehydrogenase family 7 member A1: Aldh7A1.

This pathway is Tryptophan metabolism - Vollenhovia emeryi.
KEGG pathway vem00380
Class: Metabolism > Amino acid metabolism
